Regulon: Eucgr.D02645 targets
Species: Eucalyptus grandis
Database: PlantRegMap
Method: promoter scan with the factor's binding motif, no further support

Genes with the motif in their promoter (645):
Eucgr.F02130, Eucgr.F02551, Eucgr.E02030, Eucgr.D01063, Eucgr.F03231, Eucgr.F04437, Eucgr.A00714, Eucgr.E02833, Eucgr.A02286, Eucgr.L03759, Eucgr.B00365, Eucgr.H02834, Eucgr.D02006, Eucgr.B01797, Eucgr.B03703, Eucgr.H02701, Eucgr.H03072, Eucgr.J02231, Eucgr.F01179, Eucgr.G03076, Eucgr.D01571, Eucgr.J02150, Eucgr.C02801, Eucgr.E00345, Eucgr.H04652,
Eucgr.D00762, Eucgr.B03090, Eucgr.H02651, Eucgr.B01064, Eucgr.B03296, Eucgr.G02305, Eucgr.L00699, Eucgr.E00211, Eucgr.D01534, Eucgr.K00413, Eucgr.L02839, Eucgr.F02335, Eucgr.F00626, Eucgr.H01262, Eucgr.C03119, Eucgr.A02840, Eucgr.B03548, Eucgr.C04075, Eucgr.D01551, Eucgr.D02354, Eucgr.E00437, Eucgr.B02336, Eucgr.F01730, Eucgr.F03273, Eucgr.J00227,
Eucgr.C01651, Eucgr.I01069, Eucgr.C03320, Eucgr.D00012, Eucgr.I02122, Eucgr.G03331, Eucgr.H00895, Eucgr.D01564, Eucgr.H03862, Eucgr.D01808, Eucgr.C03739, Eucgr.J01831, Eucgr.E03363, Eucgr.C02864, Eucgr.E03239, Eucgr.L03243, Eucgr.L01654, Eucgr.A01028, Eucgr.B00412, Eucgr.E01811, Eucgr.H04426, Eucgr.D02024, Eucgr.D00379, Eucgr.B00997, Eucgr.C01788,
Eucgr.J02773, Eucgr.D02438, Eucgr.K02381, Eucgr.D00522, Eucgr.E02009, Eucgr.I00316, Eucgr.G01893, Eucgr.K00873, Eucgr.A02533, Eucgr.I01726, Eucgr.C00954, Eucgr.F01950, Eucgr.B00733, Eucgr.H03297, Eucgr.A02020, Eucgr.K03223, Eucgr.I01031, Eucgr.E00645, Eucgr.I00142, Eucgr.K02945, Eucgr.B03826, Eucgr.G00397, Eucgr.B02692, Eucgr.D02011, Eucgr.F00008,
Eucgr.H02322, Eucgr.F03885, Eucgr.I01815, Eucgr.J02136, Eucgr.H02441, Eucgr.H00678, Eucgr.I02587, Eucgr.H01914, Eucgr.J02456, Eucgr.J01478, Eucgr.D02237, Eucgr.B03659, Eucgr.G00400, Eucgr.B00417, Eucgr.K03243, Eucgr.G00393, Eucgr.F00255, Eucgr.A02567, Eucgr.G01158, Eucgr.L03509, Eucgr.C01273, Eucgr.G01162, Eucgr.B01705, Eucgr.H01910, Eucgr.H03278,
Eucgr.C02679, Eucgr.C03298, Eucgr.I00206, Eucgr.H01397, Eucgr.J01092, Eucgr.F00006, Eucgr.H02902, Eucgr.K03284, Eucgr.F01371, Eucgr.D01415, Eucgr.I01198, Eucgr.I01386, Eucgr.H03446, Eucgr.E01677, Eucgr.G02331, Eucgr.H01583, Eucgr.K02245, Eucgr.K00762, Eucgr.B03196, Eucgr.C02096, Eucgr.C00820, Eucgr.H03911, Eucgr.K03155, Eucgr.I01134, Eucgr.B00844,
Eucgr.C00743, Eucgr.C02919, Eucgr.F01587, Eucgr.K03027, Eucgr.K01151, Eucgr.I00971, Eucgr.I01201, Eucgr.H03725, Eucgr.G02816, Eucgr.F00332, Eucgr.F00923, Eucgr.C03788, Eucgr.K02826, Eucgr.A02099, Eucgr.B03774, Eucgr.H04562, Eucgr.K01573, Eucgr.C02629, Eucgr.K02242, Eucgr.G01170, Eucgr.G00844, Eucgr.H00159, Eucgr.G00960, Eucgr.I01363, Eucgr.C03134,
Eucgr.D01566, Eucgr.K01223, Eucgr.H01261, Eucgr.L02882, Eucgr.L02367, Eucgr.F01731, Eucgr.H03079, Eucgr.G01023, Eucgr.C03731, Eucgr.D02179, Eucgr.G01164, Eucgr.A02518, Eucgr.E03500, Eucgr.L02265, Eucgr.F04108, Eucgr.I02273, Eucgr.H02626, Eucgr.B00591, Eucgr.G01172, Eucgr.C02348, Eucgr.E02078, Eucgr.A02438, Eucgr.G01270, Eucgr.G02966, Eucgr.H04873,
Eucgr.C02965, Eucgr.F02314, Eucgr.E03953, Eucgr.C01042, Eucgr.G02617, Eucgr.G02507, Eucgr.C01454, Eucgr.D02164, Eucgr.G03091, Eucgr.H02268, Eucgr.J02599, Eucgr.A02652, Eucgr.C02621, Eucgr.B01294, Eucgr.F01877, Eucgr.C00361, Eucgr.H02335, Eucgr.B03666, Eucgr.C01264, Eucgr.D00211, Eucgr.I00012, Eucgr.B02626, Eucgr.F04488, Eucgr.F03977, Eucgr.B01047,
Eucgr.G01866, Eucgr.B00857, Eucgr.F04347, Eucgr.J00881, Eucgr.C03205, Eucgr.D02475, Eucgr.B03820, Eucgr.C00726, Eucgr.F02878, Eucgr.L01885, Eucgr.J02603, Eucgr.A02596, Eucgr.B03408, Eucgr.I02592, Eucgr.B03180, Eucgr.H00606, Eucgr.G01677, Eucgr.I02630, Eucgr.K02286, Eucgr.I01634, Eucgr.F00448, Eucgr.E01705, Eucgr.F02653, Eucgr.E02875, Eucgr.D02369,
Eucgr.F00914, Eucgr.E02043, Eucgr.B02924, Eucgr.K00735, Eucgr.I01606, Eucgr.B02197, Eucgr.F00579, Eucgr.B00721, Eucgr.F02795, Eucgr.H00038, Eucgr.F02835, Eucgr.D01972, Eucgr.B02513, Eucgr.F00237, Eucgr.I01440, Eucgr.I01617, Eucgr.A02693, Eucgr.C00942, Eucgr.J01860, Eucgr.F01217, Eucgr.L01536, Eucgr.J02492, Eucgr.K03212, Eucgr.D02180, Eucgr.H01694,
Eucgr.E00042, Eucgr.H04069, Eucgr.F00257, Eucgr.E02464, Eucgr.J01310, Eucgr.C01578, Eucgr.F00264, Eucgr.B02113, Eucgr.G01865, Eucgr.D02178, Eucgr.I02207, Eucgr.C00486, Eucgr.H04298, Eucgr.F01750, Eucgr.H01231, Eucgr.E03880, Eucgr.G01583, Eucgr.E03692, Eucgr.I01942, Eucgr.L03494, Eucgr.E01748, Eucgr.G01914, Eucgr.J01167, Eucgr.G02860, Eucgr.I02540,
Eucgr.L00340, Eucgr.C03391, Eucgr.A00605, Eucgr.D01248, Eucgr.D01180, Eucgr.B03297, Eucgr.K01211, Eucgr.B01650, Eucgr.G00058, Eucgr.G01144, Eucgr.H00921, Eucgr.E03418, Eucgr.J02460, Eucgr.C02575, Eucgr.K00770, Eucgr.F00396, Eucgr.A01913, Eucgr.H01570, Eucgr.G00032, Eucgr.F03755, Eucgr.D01791, Eucgr.K02155, Eucgr.I00687, Eucgr.B03663, Eucgr.C01380,
Eucgr.B03843, Eucgr.H03349, Eucgr.G01527, Eucgr.A02436, Eucgr.K02957, Eucgr.K01691, Eucgr.J01562, Eucgr.G00741, Eucgr.F00014, Eucgr.H00185, Eucgr.L00232, Eucgr.L03346, Eucgr.H04376, Eucgr.I00512, Eucgr.L03051, Eucgr.D00680, Eucgr.K01607, Eucgr.E01468, Eucgr.H01506, Eucgr.H02783, Eucgr.F01768, Eucgr.F01243, Eucgr.D01035, Eucgr.K02386, Eucgr.B00421,
Eucgr.E00032, Eucgr.C03720, Eucgr.E01207, Eucgr.A01332, Eucgr.H03753, Eucgr.E03106, Eucgr.F03617, Eucgr.H04452, Eucgr.I00541, Eucgr.H03907, Eucgr.E03814, Eucgr.C02098, Eucgr.F04425, Eucgr.E01343, Eucgr.E01540, Eucgr.C02341, Eucgr.K01247, Eucgr.H01574, Eucgr.H00607, Eucgr.J02254, Eucgr.L00795, Eucgr.J00558, Eucgr.L02366, Eucgr.L01874, Eucgr.F03389,
Eucgr.J02242, Eucgr.E01381, Eucgr.G01159, Eucgr.E01113, Eucgr.E01525, Eucgr.E00372, Eucgr.C04223, Eucgr.B01416, Eucgr.A00089, Eucgr.E01056, Eucgr.J01168, Eucgr.C01140, Eucgr.I01065, Eucgr.E03944, Eucgr.H00430, Eucgr.H04669, Eucgr.G01178, Eucgr.L02927, Eucgr.C02697, Eucgr.E02840, Eucgr.J01246, Eucgr.J02479, Eucgr.E03726, Eucgr.C03267, Eucgr.H03567,
Eucgr.B03822, Eucgr.H02673, Eucgr.L00341, Eucgr.A01410, Eucgr.D01430, Eucgr.A00040, Eucgr.L02388, Eucgr.B01164, Eucgr.G01151, Eucgr.K02191, Eucgr.J02965, Eucgr.G01913, Eucgr.L02459, Eucgr.B00391, Eucgr.G01940, Eucgr.G02324, Eucgr.C02590, Eucgr.J00845, Eucgr.C00408, Eucgr.H01539, Eucgr.F03009, Eucgr.I01194, Eucgr.H03759, Eucgr.F03161, Eucgr.C00742,
Eucgr.K03176, Eucgr.G00556, Eucgr.C04292, Eucgr.A00829, Eucgr.E00033, Eucgr.D02071, Eucgr.F01516, Eucgr.A00798, Eucgr.F00475, Eucgr.E00836, Eucgr.C00706, Eucgr.E03882, Eucgr.L01815, Eucgr.I00469, Eucgr.G01153, Eucgr.B02020, Eucgr.G00396, Eucgr.L01062, Eucgr.F04481, Eucgr.K01066, Eucgr.E01202, Eucgr.F03723, Eucgr.K02717, Eucgr.L02100, Eucgr.E02902,
Eucgr.A00381, Eucgr.D00631, Eucgr.K01389, Eucgr.E02315, Eucgr.A00934, Eucgr.D01852, Eucgr.A00838, Eucgr.E04231, Eucgr.J02875, Eucgr.B01927, Eucgr.A02522, Eucgr.G00010, Eucgr.F03017, Eucgr.G02881, Eucgr.D01559, Eucgr.H05057, Eucgr.B03722, Eucgr.J01492, Eucgr.G01166, Eucgr.D01040, Eucgr.J01469, Eucgr.I01635, Eucgr.C00600, Eucgr.E02818, Eucgr.H00466,
Eucgr.C00940, Eucgr.K01685, Eucgr.E00010, Eucgr.L01766, Eucgr.E00450, Eucgr.E01542, Eucgr.H01576, Eucgr.K01518, Eucgr.A02550, Eucgr.A00441, Eucgr.J00466, Eucgr.G01147, Eucgr.F01580, Eucgr.A02681, Eucgr.G02083, Eucgr.H00109, Eucgr.B00611, Eucgr.D01263, Eucgr.D00944, Eucgr.L02009, Eucgr.J00987, Eucgr.H03332, Eucgr.H04732, Eucgr.K02687, Eucgr.E02155,
Eucgr.D01495, Eucgr.A02528, Eucgr.D01341, Eucgr.I01443, Eucgr.D00205, Eucgr.I02016, Eucgr.G01756, Eucgr.L03348, Eucgr.G02754, Eucgr.I01639, Eucgr.A02170, Eucgr.G02647, Eucgr.B02156, Eucgr.H03409, Eucgr.B01781, Eucgr.C02340, Eucgr.J02514, Eucgr.F00446, Eucgr.B03072, Eucgr.K03209, Eucgr.E02960, Eucgr.D01434, Eucgr.E03410, Eucgr.B01231, Eucgr.C02157,
Eucgr.A01549, Eucgr.B01154, Eucgr.F04441, Eucgr.E02606, Eucgr.E03459, Eucgr.H00891, Eucgr.J02366, Eucgr.A00616, Eucgr.K03083, Eucgr.E00066, Eucgr.F02948, Eucgr.E02498, Eucgr.F04170, Eucgr.K02734, Eucgr.J00699, Eucgr.L00890, Eucgr.B03435, Eucgr.H03657, Eucgr.C02736, Eucgr.G02506, Eucgr.A00893, Eucgr.J02804, Eucgr.B03464, Eucgr.J02054, Eucgr.J03130,
Eucgr.E03400, Eucgr.H02008, Eucgr.L00393, Eucgr.H02700, Eucgr.F00352, Eucgr.D02087, Eucgr.F01581, Eucgr.I02074, Eucgr.D02389, Eucgr.C02447, Eucgr.G01180, Eucgr.D02105, Eucgr.J01763, Eucgr.D00520, Eucgr.F03385, Eucgr.G02704, Eucgr.E00369, Eucgr.E01828, Eucgr.F02466, Eucgr.I00411, Eucgr.L02747, Eucgr.F03554, Eucgr.D01545, Eucgr.L00660, Eucgr.F03164,
Eucgr.G00772, Eucgr.A01741, Eucgr.K00195, Eucgr.F01456, Eucgr.A02357, Eucgr.I00340, Eucgr.D01568, Eucgr.E04370, Eucgr.D01573, Eucgr.K01720, Eucgr.A02851, Eucgr.J00629, Eucgr.I02692, Eucgr.A01622, Eucgr.K01961, Eucgr.H03661, Eucgr.L00229, Eucgr.G02542, Eucgr.A02513, Eucgr.J00152, Eucgr.I01749, Eucgr.H04270, Eucgr.L01283, Eucgr.J02888, Eucgr.D01556,
Eucgr.D01691, Eucgr.H04411, Eucgr.I01441, Eucgr.F00098, Eucgr.K02053, Eucgr.G02560, Eucgr.B01653, Eucgr.D00785, Eucgr.K01335, Eucgr.J02371, Eucgr.J00400, Eucgr.C02567, Eucgr.D01818, Eucgr.D01674, Eucgr.D00511, Eucgr.G03163, Eucgr.H00722, Eucgr.C00387, Eucgr.F04172, Eucgr.I00209, Eucgr.F02911, Eucgr.K02911, Eucgr.H02293, Eucgr.F03804, Eucgr.D01548,
Eucgr.G01892, Eucgr.G02406, Eucgr.A02702, Eucgr.G01156, Eucgr.K00998, Eucgr.G01141, Eucgr.E00677, Eucgr.I00345, Eucgr.K03536, Eucgr.H04066, Eucgr.K02035, Eucgr.K01363, Eucgr.D01181, Eucgr.A02789, Eucgr.I01162, Eucgr.F03954, Eucgr.E01144, Eucgr.B01153, Eucgr.L00930, Eucgr.L00074
